Organism: Setaria italica. Proteins placed by automatic annotation (unreviewed entries).

Member: linoleate 13S-lipoxygenase (EC 1.13.11.12). Genes: LOC101784066 (K3YPS7)
  (9Z,12Z)-octadecadienoate + O2 = (13S)-hydroperoxy-(9Z,11E)-octadecadienoate [RHEA:22780]
  (9Z,12Z,15Z)-octadecatrienoate + O2 = (13S)-hydroperoxy-(9Z,11E,15Z)-octadecatrienoate [RHEA:34495]
Member: linoleate 9S-lipoxygenase (EC 1.13.11.58). Genes: LOC101758142 (K3XEF7), LOC101757730 (K3XPW7), LOC101757274 (K4A5I7)
  (9Z,12Z)-octadecadienoate + O2 = (9S)-hydroperoxy-(10E,12Z)-octadecadienoate [RHEA:30291]
Member: linoleate 13S-lipoxygenase (EC 1.13.11.12). Genes: LOC101772546 (K3XV98), LOC101778990 (K3YG26)
  (9Z,12Z,15Z)-octadecatrienoate + O2 = (13S)-hydroperoxy-(9Z,11E,15Z)-octadecatrienoate [RHEA:34495]
  (9Z,12Z)-octadecadienoate + O2 = (13S)-hydroperoxy-(9Z,11E)-octadecadienoate [RHEA:22780]
Other members. Genes: LOC101772084 (K3Y514), SETIT_012547mg (K3YE85), LOC101785224 (K3Z3T6), LOC101783519 (K4A5H7), LOC101756871 (K4A5M0), LOC101755932 (K4A5M1), LOC101779081 (K4AJD2)

Pathway: oxylipin biosynthesis (lipid metabolism) in Setaria italica.
